# RNA biosynthesis > RNA polymerase II-dependent transcription > transcription elongation > SPT4-SPT5 transcription elongation complex > component SPT5

Organism: Brassica rapa
Source: MapMan bin assignment (PLAZA 5.0)

Genes assigned to this bin (2):
- BraA03t12015Z
- BraA03t11162Z

Identifier: 15.3.5.3.2
Parent bin: RNA biosynthesis > RNA polymerase II-dependent transcription > transcription elongation > SPT4-SPT5 transcription elongation complex
